Cellular respiration > oxidative phosphorylation > alternative NAD(P)H dehydrogenase activities > type-II NAD(P)H dehydrogenase activities
Manihot esculenta, MapMan bin assignment (MapMan store resource 540)

Identifier: 2.4.2.1
Parent bin: Cellular respiration > oxidative phosphorylation > alternative NAD(P)H dehydrogenase activities
Child terms with annotated genes: Cellular respiration > oxidative phosphorylation > alternative NAD(P)H dehydrogenase activities > type-II NAD(P)H dehydrogenase activities > NAD(P)H dehydrogenase (NDA) (3); Cellular respiration > oxidative phosphorylation > alternative NAD(P)H dehydrogenase activities > type-II NAD(P)H dehydrogenase activities > NAD(P)H dehydrogenase (NDB) (3); Cellular respiration > oxidative phosphorylation > alternative NAD(P)H dehydrogenase activities > type-II NAD(P)H dehydrogenase activities > NAD(P)H dehydrogenase (NDC) (1)

Cellular respiration > oxidative phosphorylation > alternative NAD(P)H dehydrogenase activities > type-II NAD(P)H dehydrogenase activities > NAD(P)H dehydrogenase (NDA) (3):
- LOC110603173 (internal alternative NAD(P)H-ubiquinone oxidoreductase A1, mitochondrial)
- LOC110603684 (internal alternative NAD(P)H-ubiquinone oxidoreductase A1, mitochondrial)
- LOC110609526 (internal alternative NAD(P)H-ubiquinone oxidoreductase A1, mitochondrial)

Cellular respiration > oxidative phosphorylation > alternative NAD(P)H dehydrogenase activities > type-II NAD(P)H dehydrogenase activities > NAD(P)H dehydrogenase (NDB) (3):
LOC110604560, LOC110630234, LOC110630467

Cellular respiration > oxidative phosphorylation > alternative NAD(P)H dehydrogenase activities > type-II NAD(P)H dehydrogenase activities > NAD(P)H dehydrogenase (NDC) (1):
LOC110624194
